A KEGG organism pathway
Organism: Ursus americanus (American black bear) (Eukaryotes > Animals > Mammals > Carnivora)
Derived from the reference map by orthology, which does not show that the pathway is active here.

Reaction sequence 1 (genes listed for only part of it)
Step 1: D-Glucose 1-phosphate => UDP-glucose. UTP + D-Glucose 1-phosphate <=> Diphosphate + UDP-glucose (R00289, EC 2.7.7.9). Catalysed by UTP--glucose-1-phosphate uridylyltransferase: UGP2 (123785982).
Step 2: UDP-glucose => Amylose. UDP-glucose + Amylose <=> UDP + Amylose (R00292, EC 2.4.1.11). Catalysed by glycogen synthase: GYS1 (123776226), GYS2 (123801660); glycogenin: GYG1 (123802372), GYG2 (123802737).
Step 3: From the substrate of step 1: D-Glucose 1-phosphate => ADP-glucose. Reaction R00948. No gene is listed for this step.
Step 4: ADP-glucose => Amylose. Reaction R02421. No gene is listed for this step.
Step 5: Amylose <=> Starch (R02110, EC 2.4.1.18). Catalysed by 1,4-alpha-glucan branching enzyme: GBE1 (123784149).

Reaction sequence 2
Step 1: Starch => D-Glucose 1-phosphate. Starch + Orthophosphate <=> Amylose + D-Glucose 1-phosphate (R02111, EC 2.4.1.1). Catalysed by glycogen phosphorylase: PYGM (123778279), PYGL (123793149), PYGB (123800940); glycogen debranching enzyme: AGL (123795170).
Step 2: D-Glucose 1-phosphate <=> D-Glucose 6-phosphate (R08639, EC 5.4.2.2). Catalysed by phosphoglucomutase: PGM1 (123795357).

Further reactions
D-Glucose => D-Glucose 6-phosphate. ATP + D-Glucose <=> ADP + D-Glucose 6-phosphate (R00299, EC 2.7.1.1, 2.7.1.2). Catalysed by hexokinase: HK1 (123782848), HKDC1 (123783032), HK2 (123786093), HK3 (123793926); glucokinase: GCK (123789458).
D-Glucose 6-phosphate => D-Glucose. D-Glucose 6-phosphate + H2O <=> D-Glucose + Orthophosphate (R00303, EC 3.1.3.9). Catalysed by glucose-6-phosphatase: G6PC1 (123781879), G6PC2 (123782925), G6PC3 (123803229).
alpha,alpha-Trehalose => D-Glucose. alpha,alpha-Trehalose + H2O <=> 2 D-Glucose (R00010, EC 3.2.1.28). Catalysed by alpha,alpha-trehalase: TREH (123792631).
D-Glucose 6-phosphate <=> D-Fructose 6-phosphate (R00771, EC 5.3.1.9). Catalysed by glucose-6-phosphate isomerase: GPI (123791403).
D-Glucose 1-phosphate => alpha-D-Glucose 1,6-bisphosphate. 3-Phospho-D-glyceroyl phosphate + D-Glucose 1-phosphate <=> 3-Phospho-D-glycerate + alpha-D-Glucose 1,6-bisphosphate (R01660, EC 2.7.1.106). Catalysed by glucose-1,6-bisphosphate synthase: PGM2L1 (123804192).
Cellobiose => D-Glucose. Cellobiose + H2O <=> 2 D-Glucose (R00306, EC 3.2.1.21). Catalysed by beta-glucosidase: 123775788.
Cellodextrin => Cellobiose + D-Glucose. Cellodextrin + (n-2) H2O <=> (n-2) D-Glucose + Cellobiose (R02887, EC 3.2.1.21). Catalysed by beta-glucosidase: 123775788.
Starch <=> Dextrin + Maltose (R02112, EC 3.2.1.1). Catalysed by alpha-amylase: 123795140, AMY2A (123795141), 123795142.
Maltose => D-Glucose. Maltose + H2O <=> 2 D-Glucose (R00028, EC 3.2.1.20). Catalysed by lysosomal alpha-glucosidase: GAA (123802990); neutral alpha-glucosidase C: GANC (123775812).
Dextrin => D-Glucose. Dextrin + H2O <=> D-Glucose + Dextrin (R01791, EC 3.2.1.10). Catalysed by sucrase-isomaltase: SI (123801259).
Maltodextrin => Maltose. Maltodextrin + H2O <=> Maltose (R11262, EC 3.2.1.1). Catalysed by alpha-amylase: 123795140, AMY2A, 123795142.
UDP-glucose => D-Glucose 1-phosphate. UDP-glucose + H2O <=> UMP + D-Glucose 1-phosphate (R00287, EC 3.6.1.9). Catalysed by ectonucleotide pyrophosphatase/phosphodiesterase family member 1/3: ENPP1 (123797584), ENPP3 (123797586).
Sucrose => D-Glucose + D-Fructose. Sucrose + H2O <=> D-Fructose + D-Glucose (R00801, EC 3.2.1.10, 3.2.1.20, 3.2.1.48). Catalysed by sucrase-isomaltase: SI; lysosomal alpha-glucosidase: GAA; neutral alpha-glucosidase C: GANC.
D-Fructose => D-Fructose 6-phosphate. ATP + D-Fructose <=> ADP + D-Fructose 6-phosphate (R00760, EC 2.7.1.1). Catalysed by hexokinase: HK1, HKDC1, HK2, HK3.
Isomaltose => D-Glucose. Isomaltose + H2O <=> alpha-D-Glucose + D-Glucose (R01718, EC 3.2.1.10). Catalysed by sucrase-isomaltase: SI.
beta-D-Glucoside => D-Glucose. beta-D-Glucoside + H2O <=> D-Glucose + ROH (R03527, EC 3.2.1.21). Catalysed by beta-glucosidase: 123775788.

Other genes on the map
PGM2 (123804283): phosphoglucomutase-2 [K15779; EC 5.4.2.2, 5.4.2.7]

The pathway described above: Starch and sucrose metabolism - Ursus americanus (American black bear)
KEGG pathway uar00500
Class: Metabolism > Carbohydrate metabolism

Modules complete in this genome
Glycogen degradation, glycogen => glucose-6P (M00855)
Glycogen biosynthesis, glucose-1P => glycogen/starch (M00854)
